Lipid A biosynthesis in Methyloversatilis RAC08

Genome GCF_001713355.1 (Betaproteobacteria); 9 of 9 orthologous groups present.

- LpxA, Acyl-[acyl carrier protein]--UDP-N-acetylglucosamine O-acyltransferase (COG1043; EC 2.3.1.129): BSY238_RS00825 (WP_069037472.1, 259 aa)
  a (3R)-hydroxyacyl-[ACP] + UDP-N-acetyl-alpha-D-glucosamine = a UDP-3-O-[(3R)-3-hydroxyacyl]-N-acetyl-alpha-D-glucosamine + holo-[ACP]
- LpxC, UDP-3-O-acyl-N-acetylglucosamine deacetylase (COG0774; EC 3.5.1.108): BSY238_RS04680 (WP_069038118.1, 314 aa)
  a UDP-3-O-[(3R)-3-hydroxyacyl]-N-acetyl-alpha-D-glucosamine + H2O = a UDP-3-O-[(3R)-3-hydroxyacyl]-alpha-D-glucosamine + acetate
- LpxD, UDP-3-O-[3-hydroxymyristoyl] glucosamine N-acyltransferase (COG1044; EC 2.3.1.191): BSY238_RS00835 (WP_069037474.1, 346 aa)
  a UDP-3-O-[(3R)-3-hydroxyacyl]-alpha-D-glucosamine + a (3R)-hydroxyacyl-[ACP] = a UDP-2-N,3-O-bis[(3R)-3-hydroxyacyl]-alpha-D-glucosamine + holo-[ACP] + H(+)
- LpxB, Lipid A disaccharide synthetase (COG0763; EC 2.4.1.182): BSY238_RS00820 (WP_069037471.1, 385 aa)
  a lipid X + a UDP-2-N,3-O-bis[(3R)-3-hydroxyacyl]-alpha-D-glucosamine = a lipid A disaccharide + UDP + H(+)
- LpxK, Tetraacyldisaccharide-1-P 4'-kinase (Lipid A 4'-kinase) (COG1663; EC 2.7.1.130): BSY238_RS16540 (WP_069040119.1, 338 aa)
  a lipid A disaccharide + ATP = a lipid IVA + ADP + H(+)
- KdsA, 3-deoxy-D-manno-octulosonic acid (KDO) 8-phosphate synthase (COG2877; EC 2.5.1.55): BSY238_RS01315 (WP_069037560.1, 280 aa)
  D-arabinose 5-phosphate + phosphoenolpyruvate + H2O = 3-deoxy-alpha-D-manno-2-octulosonate-8-phosphate + phosphate
- KdsB, CMP-2-keto-3-deoxyoctulosonic acid synthetase (COG1212; EC 2.7.7.38): BSY238_RS16550 (WP_069040121.1, 254 aa)
  3-deoxy-alpha-D-manno-oct-2-ulosonate + CTP = CMP-3-deoxy-beta-D-manno-octulosonate + diphosphate
- KdtA, 3-deoxy-D-manno-octulosonic-acid transferase (COG1519; EC 2.4.99.12;EC 2.4.99.13): BSY238_RS09835 (WP_069038980.1, 433 aa)
  a lipid IVA + CMP-3-deoxy-beta-D-manno-octulosonate = an alpha-Kdo-(2->6)-lipid IVA + CMP + H(+); an alpha-Kdo-(2->6)-lipid IVA + CMP-3-deoxy-beta-D-manno-octulosonate = an alpha-Kdo-(2->4)-alpha-Kdo-(2->6)-lipid IVA + CMP + H(+)
- LpxP, Palmitoleoyl-ACP: Kdo2-lipid-IV acyltransferase (COG1560; EC 2.3.1.242): BSY238_RS07375 (WP_069038559.1, 293 aa)
  (9Z)-hexadecenoyl-[ACP] + alpha-Kdo-(2->4)-alpha-Kdo-(2->6)-lipid IVA (E. coli) = (9Z)-hexadecenoyl-(Kdo)2-lipid IVA (E. coli) + holo-[ACP]
